Trak2
Organism: Mus musculus (translated from human by orthology)
Evidence: text mining, prediction, high-throughput screens or automatic expansion of pathway diagrams; not curated as such by hand
Identifier: Q6P9N8

Text-mined or predicted regulation:
- Transcription factors without a cited paper, each regulates transcription of Trak2: Hmbox1, Zbtb11 [ReMap, DoRothEA confidence D]; Six5 [ENCODE-proximal]; Stat1 [PAZAR, DoRothEA confidence D]